Novobiocin biosynthesis in Caldicellulosiruptor kristjanssonii (strain ATCC 700853 / DSM 12137 / I77R1B)
Subsystem of Path2Models BMID000000140895, a genome-scale metabolic model of Caldicellulosiruptor kristjanssonii (strain ATCC 700853 / DSM 12137 / I77R1B). It holds 2 reactions and 5 genes.
The model assigns no subsystems; reactions are grouped by the KEGG pathway of their KEGG reaction, so a group may be only a fragment of its pathway. Arrows are two-way because the pipeline did not curate directions.

1. L-tyrosine:2-oxoglutarate aminotransferase, EC 2.6.1.1, 2.6.1.5, 2.6.1.57, 2.6.1.9
   2-oxoglutarate + L-tyrosine zwitterion <=> 3-(4-hydroxyphenyl)pyruvate + L-glutamate  (intracellular)
   Genes: Calkr_1109 or Calkr_1462 or Calkr_1866

2. Prephenate:NAD+ oxidoreductase(decarboxylating), EC 1.3.1.12, 1.3.1.43, 1.3.1.52
   prephenate + NAD(+) <=> NADH(2-) + CO(2) + 3-(4-hydroxyphenyl)pyruvate  (intracellular)
   Genes: Calkr_1868 or MetaCyc_GI3P_1913_MONOMER